Pathway: Inositol phosphate metabolism - Candidatus Nitrosacidococcus tergens
KEGG pathway ntg00562
Organism: Candidatus Nitrosacidococcus tergens (Prokaryotes > Bacteria > other Gammaproteobacteria > Nitrosacidococcus)
Projected from a reference pathway through KEGG orthologs, so not all of it need apply to this organism.
Class: Metabolism > Carbohydrate metabolism

[Reactions]
* 1D-myo-Inositol 3-phosphate => myo-Inositol. 1D-myo-Inositol 3-phosphate + H2O <=> myo-Inositol + Orthophosphate (R01187, EC 3.1.3.25). Catalysed by myo-inositol-1(or 4)-monophosphatase: NSCAC_0864, suhB (NSCAC_1474).
* 1-Phosphatidyl-D-myo-inositol => Inositol 1-phosphate. 1-Phosphatidyl-D-myo-inositol + H2O <=> Inositol 1-phosphate + 1,2-Diacyl-sn-glycerol (R03332, EC 3.1.4.3). Catalysed by phospholipase C: NSCAC_0466.
* Inositol 1-phosphate => myo-Inositol. Inositol 1-phosphate + H2O <=> myo-Inositol + Orthophosphate (R01185, EC 3.1.3.25). Catalysed by myo-inositol-1(or 4)-monophosphatase: NSCAC_0864, suhB.
* Glycerone phosphate => D-Glyceraldehyde 3-phosphate. D-Glyceraldehyde 3-phosphate <=> Glycerone phosphate (R01015, EC 5.3.1.1). Catalysed by triosephosphate isomerase (TIM): tpiA (NSCAC_0233).
* myo-Inositol 4-phosphate => myo-Inositol. myo-Inositol 4-phosphate + H2O <=> myo-Inositol + Orthophosphate (R01186, EC 3.1.3.25). Catalysed by myo-inositol-1(or 4)-monophosphatase: NSCAC_0864, suhB.

[Compounds on the reference map, across all species]
Acetyl-CoA; D-Glucose 6-phosphate; Glycerone phosphate; D-Glyceraldehyde 3-phosphate; myo-Inositol; D-Glucuronate; 3-Oxopropanoate; D-Tagaturonate; 1,2-Diacyl-sn-glycerol; 2,4,6/3,5-Pentahydroxycyclohexanone; Inositol 1-phosphate; 1-Phosphatidyl-D-myo-inositol; Phytic acid; 1D-myo-Inositol 1,4-bisphosphate; 1D-myo-Inositol 1,3,4-trisphosphate; D-myo-Inositol 1,4,5-trisphosphate; 1D-myo-Inositol 1,3,4,5-tetrakisphosphate; 1-Phosphatidyl-1D-myo-inositol 4-phosphate; 1D-myo-Inositol 1,3,4,5,6-pentakisphosphate; myo-Inositol 4-phosphate; D-Bornesitol; L-Bornesitol; 1D-myo-Inositol 3-phosphate; D-myo-Inositol 1,3-bisphosphate; D-myo-Inositol 3,4-bisphosphate; 3D-3,5/4-Trihydroxycyclohexane-1,2-dione; 1D-myo-Inositol 1,3,4,6-tetrakisphosphate; 1D-myo-Inositol 3,4,5,6-tetrakisphosphate; 1-Phosphatidyl-1D-myo-inositol 3-phosphate; D-myo-Inositol 1,2,4,5,6-pentakisphosphate; Inositol 1,2,3,5,6-pentakisphosphate; 1-Phosphatidyl-D-myo-inositol 4,5-bisphosphate; Phosphatidylinositol-3,4,5-trisphosphate; scyllo-Inositol; 2-Deoxy-5-keto-D-gluconic acid; 2-Deoxy-5-keto-D-gluconic acid 6-phosphate; 1-Phosphatidyl-1D-myo-inositol 3,4-bisphosphate; 1D-myo-Inositol 1,4,5,6-tetrakisphosphate; 1-Phosphatidyl-1D-myo-inositol 3,5-bisphosphate; 1-Phosphatidyl-1D-myo-inositol 5-phosphate; 5-Deoxy-D-glucuronate; CDP-1L-myo-inositol; Bis(1L-myo-inositol)-3,1'-phosphate 1-phosphate; 1D-chiro-Inositol; 1-Keto-D-chiro-inositol; 3-Dehydro-scyllo-inosose; 5-Dehydro-L-gluconate

[Related pathways]
* Glycolysis / Gluconeogenesis; Citrate cycle (TCA cycle); Pentose and glucuronate interconversions; Glycerophospholipid metabolism
